Anthocyanin biosynthesis (pelargonidin 3-O-glucoside, cyanidin 3-O-glucoside)

Organism: Oryza glumaepatula
Source: Plant Reactome R-OGU-1119440; GO: anthocyanin-containing compound biosynthetic process (GO:0009718)

Inferred computationally, by protein orthology, from the curated rice pathway; names of forms and residue numbers follow that pathway's proteins.

Part of: Secondary metabolism

Steps (the source gives no order):

1. leucopelargonidin+alpha-ketoglutarate+O2->pelargonidin+succinate+CO2+H2O
Inputs: leucopelargonidin + 2OG + O2
Outputs: pelargonidin + SUCCA + CO2 + H2O
Location: cytosol
Where:
  leucopelargonidin = cis-3,4-leucopelargonidin
  2OG = 2-oxoglutarate(2-)
  pelargonidin = pelargonidin chloride
  SUCCA = succinate(2-)

2. Leucocyanidin oxygenase
Inputs: leucocyanidin + 2OG + O2
Outputs: cyanidin + SUCCA + CO2 + H2O
Location: cytosol
Enzyme or catalyst: leucoanthocyanidin dioxygenase, 2-oxoglutarate-dependent dioxygenase activity (EC 1.14.11)
Where:
  cyanidin = cyanidin cation
  leucoanthocyanidin dioxygenase = any of OGLUM01G18100, OGLUM06G22730

Members (2): OGLUM01G18100, OGLUM06G22730